Organism: Ananas comosus
Source: MapMan bin assignment (PLAZA 5.0)

Genes assigned to this bin (1):
- Aco003821

MapMan bin: Coenzyme metabolism > iron-sulfur cluster assembly machinery > mitochondrial ISC system > export machinery > sulfhydryl oxidase (ERV1)
Identifier: 7.11.2.3.2
Parent bin: Coenzyme metabolism > iron-sulfur cluster assembly machinery > mitochondrial ISC system > export machinery
